Galactose metabolism in Marinobacter manganoxydans MnI7-9

Class: Carbohydrate metabolism. Proteins placed by automatic annotation (unreviewed entries).

Member: UDP-glucose 4-epimerase (EC 5.1.3.2). Genes: KYE_00140 (G6YMH8)
  UDP-alpha-D-glucose = UDP-alpha-D-galactose [RHEA:22168]
